Tryptophan metabolism - Mercurialis annua (annual mercury)
KEGG pathway mean00380
Organism: Mercurialis annua (annual mercury) (Eukaryotes > Plants > Eudicots > Spurge family)
Projected from a reference pathway through KEGG orthologs, so not all of it need apply to this organism.
Only part of this genome's gene assignments is listed here.
Class: Metabolism > Amino acid metabolism

Melatonin biosynthesis, plants, tryptophan => serotonin => melatonin (module M00936, partly present):
(1) L-Tryptophan => Tryptamine. L-Tryptophan <=> Tryptamine + CO2 (R00685, EC 4.1.1.105, 4.1.1.28). Catalysed by aromatic-L-amino-acid/L-tryptophan decarboxylase: 126656504, 126671377.
(2) Tryptamine => Serotonin. Reaction R12659.
(3) Serotonin => N-Acetylserotonin. Acetyl-CoA + Serotonin <=> CoA + N-Acetylserotonin (R02911, EC 2.3.1.87). Catalysed by aralkylamine N-acetyltransferase: 126665908, 126674001.
(4) N-Acetylserotonin => Melatonin. S-Adenosyl-L-methionine + N-Acetylserotonin <=> S-Adenosyl-L-homocysteine + Melatonin (R03130, EC 2.1.1.4). Catalysed by caffeic acid 3-O-methyltransferase / acetylserotonin O-methyltransferase / flavone 3'-O-methyltransferase: 126656431, 126664634, 126685798, 126686904, 126686906, 126686907; acetylserotonin O-methyltransferase, plant: 126655159, 126655160, 126655164, 126656090, 126683387.

Further reactions:
  5-Hydroxy-L-tryptophan => Serotonin. 5-Hydroxy-L-tryptophan <=> Serotonin + CO2 (R02701, EC 4.1.1.28). Catalysed by aromatic-L-amino-acid/L-tryptophan decarboxylase: 126656504, 126671377.
  3-Hydroxyanthranilate => Cinnavalininate. 2 3-Hydroxyanthranilate + 4 Oxygen <=> Cinnavalininate + 2 Superoxide + 2 Hydrogen peroxide + 2 H+ (R02670, EC 1.11.1.6). Catalysed by catalase: 126654077, 126654082, 126666924, 126676471, 126676573.
  Indole-3-acetaldehyde => Indole-3-acetate. Indole-3-acetaldehyde + NAD+ + H2O <=> Indole-3-acetate + NADH + H+ (R02678, EC 1.2.1.3). Catalysed by aldehyde dehydrogenase (NAD+): 126655868, 126657061, 126668842, 126672105, 126673709, 126676884, 130014452; aldehyde dehydrogenase family 7 member A1: 126682159.
  Indolepyruvate => Indole-3-acetate. Indolepyruvate + NADPH + H+ + Oxygen <=> Indole-3-acetate + NADP+ + H2O + CO2 (R10181, EC 1.14.13.168). Catalysed by indole-3-pyruvate monooxygenase: 126654914, 126659547, 126659720, 126665972, 126666880, 126667019, 126675629, 126678244, 126686196, 126686487.
  Indolepyruvate => L-Tryptophan. L-Methionine + Indolepyruvate <=> 4-Methylthio-2-oxobutanoic acid + L-Tryptophan (R12055, EC 2.6.1.-). Catalysed by aromatic aminotransferase: 126681164.
  (Indol-3-yl)acetamide => Indole-3-acetate. (Indol-3-yl)acetamide + H2O <=> Indole-3-acetate + Ammonia (R03096, EC 3.5.1.4). Catalysed by amidase: 126673177, 126680214, 126680215, 126680216, 126682172.
  L-Tryptophan => Indolepyruvate. L-Tryptophan + Pyruvate <=> Indolepyruvate + L-Alanine (R10180, EC 2.6.1.99). Catalysed by L-tryptophan---pyruvate aminotransferase: 126656453, 126673310.
  2-Oxoadipate => Glutaryl-CoA. 2-Oxoadipate + CoA + NAD+ <=> Glutaryl-CoA + CO2 + NADH + H+ (R01933, EC 1.2.1.-). Catalysed by dihydrolipoyl dehydrogenase: 126667508, 126668958; 2-oxoglutarate dehydrogenase E2 component (dihydrolipoamide succinyltransferase): 126669150.
  Crotonoyl-CoA => (S)-3-Hydroxybutanoyl-CoA. (S)-3-Hydroxybutanoyl-CoA <=> Crotonoyl-CoA + H2O (R03026, EC 4.2.1.17). Catalysed by enoyl-CoA hydratase: 126670736.
  Acetoacetyl-CoA => Acetyl-CoA. 2 Acetyl-CoA <=> CoA + Acetoacetyl-CoA (R00238, EC 2.3.1.9). Catalysed by acetyl-CoA C-acetyltransferase: 126655808, 126665835.
  5-Hydroxykynurenine => 5-Hydroxykynurenamine. 5-Hydroxykynurenamine + CO2 <=> 5-Hydroxykynurenine (R04909, EC 4.1.1.28). Catalysed by aromatic-L-amino-acid/L-tryptophan decarboxylase: 126656504, 126671377.
  5-Hydroxyindoleacetaldehyde => 5-Hydroxyindoleacetate. 5-Hydroxyindoleacetaldehyde + NAD+ + H2O <=> 5-Hydroxyindoleacetate + H+ + NADH (R04903, EC 1.2.1.3). Catalysed by aldehyde dehydrogenase (NAD+): 126655868, 126657061, 126668842, 126672105, 126673709, 126676884, 130014452; aldehyde dehydrogenase family 7 member A1: 126682159.
